7,8-dihydroneopterin triphosphate biosynthesis in Muricoccus nepalensis

Class: Cofactor biosynthesis. Proteins placed by automatic annotation (unreviewed entries).

Sub-pathway: 7,8-dihydroneopterin triphosphate from GTP
Step 1 of 1: GTP cyclohydrolase I (EC 3.5.4.16). Genes: EAH89_30170 (A0A502EHA7), folE (EAH89_11125, A0A502G6K0), EAH89_08700 (A0A502G825)
  GTP + H2O = 7,8-dihydroneopterin 3'-triphosphate + formate + H(+) [RHEA:17473]
